Biosynthesis of unsaturated fatty acids - Chenggangzhangella methanolivorans
KEGG pathway cmet01040
Organism: Chenggangzhangella methanolivorans (Prokaryotes > Bacteria > Alphaproteobacteria > Chenggangzhangella)
Genes are placed on KEGG's reference pathway by orthology. The organism may not use every step.
Only part of this genome's gene assignments is listed here.
Class: Metabolism > Lipid metabolism

[Reactions]
* Palmitoyl-CoA => Hexadecanoic acid. Palmitoyl-CoA + H2O <=> CoA + Hexadecanoic acid (R01274, EC 3.1.2.2, 3.1.2.-). Catalysed by acyl-CoA thioesterase I: K6K41_09265.
